Pathway: Oxidative phosphorylation - Candidatus Kinetoplastidibacterium kentomonadis
KEGG pathway kso00190
Organism: Candidatus Kinetoplastidibacterium kentomonadis (Prokaryotes > Bacteria > Betaproteobacteria > Kinetoplastidibacterium)
Projected from a reference pathway through KEGG orthologs, so not all of it need apply to this organism.
Class: Metabolism > Energy metabolism

## Reactions
* Ubiquinone + NADH + H+ => Ubiquinol + NAD+. Ubiquinone + NADH + H+ + 4 H+ <=> Ubiquinol + NAD+ + 4 H+ (R11945, EC 7.1.1.2). Catalysed by NADH-quinone oxidoreductase subunit A: nqo7 (CKSOR_00484); NADH-quinone oxidoreductase subunit B: nuoB (CKSOR_00483); NADH-quinone oxidoreductase subunit C: nqo5 (CKSOR_00482); NADH-quinone oxidoreductase subunit D: nuoD (CKSOR_00481); NADH-quinone oxidoreductase subunit E: nqo2 (CKSOR_00480); NADH-quinone oxidoreductase subunit F: nuoF (CKSOR_00479); NADH-quinone oxidoreductase subunit G: nqo3 (CKSOR_00478); NADH-quinone oxidoreductase subunit H: nuoH (CKSOR_00477); NADH-quinone oxidoreductase subunit I: nuoI (CKSOR_00476); NADH-quinone oxidoreductase subunit J: nuoJ (CKSOR_00475); NADH-quinone oxidoreductase subunit K: CKSOR_00474; NADH-quinone oxidoreductase subunit L: nuoL (CKSOR_00473); NADH-quinone oxidoreductase subunit M: nuoM (CKSOR_00472); NADH-quinone oxidoreductase subunit N: nuoN (CKSOR_00471).

## Other genes on the map
* cydX (CKSOR_00752): cytochrome bd-I oxidase subunit CydX [K00424; EC 7.1.1.7]
* cydA (CKSOR_00624): Cytochrome bd-I ubiquinol oxidase subunit 1 [K00425; EC 7.1.1.7]
* cydB (CKSOR_00623): Cytochrome bd-I ubiquinol oxidase subunit 2 [K00426; EC 7.1.1.7]
* ppk (CKSOR_00151): Polyphosphate kinase [K00937; EC 2.7.4.1]
* ppa (CKSOR_00207): Inorganic pyrophosphatase [K01507; EC 3.6.1.1]
* atpB (CKSOR_00049): F-type H+-transporting ATPase subunit a [K02108]
* atpF (CKSOR_00051): F-type H+-transporting ATPase subunit b [K02109]
* atpE (CKSOR_00050): F-type H+-transporting ATPase subunit c [K02110]
* atpA (CKSOR_00053): ATP synthase subunit alpha [K02111; EC 7.1.2.2, 7.2.2.1]
* atpD1 (CKSOR_00055): ATP synthase subunit beta 1 [K02112; EC 7.1.2.2, 7.2.2.1]
* atpH (CKSOR_00052): F-type H+-transporting ATPase subunit delta [K02113]
* atpC (CKSOR_00056): F-type H+-transporting ATPase subunit epsilon [K02114]
* atpG (CKSOR_00054): F-type H+-transporting ATPase subunit gamma [K02115]

## Modules complete in this genome
* Cytochrome bd ubiquinol oxidase (M00153)
* NADH:quinone oxidoreductase, prokaryotes (M00144)
* F-type ATPase, prokaryotes and chloroplasts (M00157)
